Tricarboxylic acid cycle in Shewanella canadensis

Class: Carbohydrate metabolism. Proteins placed by automatic annotation (unreviewed entries).

Sub-pathway: isocitrate from oxaloacetate
Step 1 of 2: citrate synthase (unknown stereospecificity) (EC 2.3.3.16); citrate (Si)-synthase (EC 2.3.3.1). Genes: EKG38_06595 (A0A431WV55)
  oxaloacetate + acetyl-CoA + H2O = citrate + CoA + H(+) [RHEA:16845]
Step 1 of 2: citrate synthase (unknown stereospecificity) (EC 2.3.3.16); citrate (Si)-synthase (EC 2.3.3.1); 2-methylcitrate synthase (EC 2.3.3.5). Genes: EKG38_17680 (A0A431WQ68)
  oxaloacetate + acetyl-CoA + H2O = citrate + CoA + H(+) [RHEA:16845]
  propanoyl-CoA + oxaloacetate + H2O = (2S,3S)-2-methylcitrate + CoA + H(+) [RHEA:23780]
Step 2 of 2: aconitate hydratase (EC 4.2.1.3); 2-methylisocitrate dehydratase (EC 4.2.1.99). Genes: acnB (EKG38_00115, A0A431WY71)
  citrate = D-threo-isocitrate [RHEA:10336]
  (2S,3R)-3-hydroxybutane-1,2,3-tricarboxylate = 2-methyl-cis-aconitate + H2O [RHEA:17941]

Sub-pathway: succinate from succinyl-CoA (ligase route)
Step 1 of 1: succinate--CoA ligase (ADP-forming) (EC 6.2.1.5); succinate--CoA ligase (GDP-forming) (EC 6.2.1.4). Genes: sucD (EKG38_06635, A0A3S0KVK2), sucC (EKG38_06630, A0A431WUY3)
  succinate + ATP + CoA = succinyl-CoA + ADP + phosphate [RHEA:17661]
  GTP + succinate + CoA = succinyl-CoA + GDP + phosphate [RHEA:22120]

Sub-pathway: fumarate from succinate (eukaryal route)
Step 1 of 1: succinate dehydrogenase (EC 1.3.5.1). Genes: EKG38_06610 (A0A3S0INX1)
  a quinone + succinate = fumarate + a quinol [RHEA:40523]

Sub-pathway: (S)-malate from fumarate
Step 1 of 1: fumarate hydratase (EC 4.2.1.2). Genes: fumC (EKG38_01450, A0A3S0IQK3)
  (S)-malate = fumarate + H2O [RHEA:12460]

Not placed at a step:
Other members. Genes: sdhD (EKG38_06605, A0A3S0L1Y9)
